Pathway: Thiamine metabolism - Chamaesiphon minutus
KEGG pathway cmp00730
Organism: Chamaesiphon minutus (Prokaryotes > Bacteria > Cyanobacteriota > Chamaesiphon)
Projected from a reference pathway through KEGG orthologs, so not all of it need apply to this organism.
Class: Metabolism > Metabolism of cofactors and vitamins

Thiamine biosynthesis, prokaryotes, AIR (+ DXP/glycine) => TMP/TPP (module M00895, partly present):
Step 1: Sulfur-carrier protein => Adenylyl-[sulfur-carrier protein]. Reaction R07459. No gene is listed for this step.
Step 2: Adenylyl-[sulfur-carrier protein] => Thiocarboxy-[sulfur-carrier protein]. Reaction R07461. No gene is listed for this step.
Step 3: New starting compound: Glycine => Iminoglycine. Glycine + Oxygen <=> Iminoglycine + Hydrogen peroxide (R07463, EC 1.4.3.19). Catalysed by glycine oxidase: Cha6605_5332.
Step 4: 1-Deoxy-D-xylulose 5-phosphate + Iminoglycine + Thiocarboxy-[sulfur-carrier protein] => 2-[(2R,5Z)-2-Carboxy-4-methylthiazol-5(2H)-ylidene]ethyl phosphate. 1-Deoxy-D-xylulose 5-phosphate + Iminoglycine + Thiocarboxy-[sulfur-carrier protein] <=> 2-[(2R,5Z)-2-Carboxy-4-methylthiazol-5(2H)-ylidene]ethyl phosphate + Sulfur-carrier protein + 2 H2O (R10247, EC 2.8.1.10). Catalysed by thiazole synthase: Cha6605_2423.
Step 5: 2-[(2R,5Z)-2-Carboxy-4-methylthiazol-5(2H)-ylidene]ethyl phosphate => 2-(2-Carboxy-4-methylthiazol-5-yl)ethyl phosphate. Reaction R09977. No gene is listed for this step.
Step 6: New starting compound: Aminoimidazole ribotide => 4-Amino-2-methyl-5-(phosphooxymethyl)pyrimidine. Aminoimidazole ribotide + S-Adenosyl-L-methionine <=> 4-Amino-2-methyl-5-(phosphooxymethyl)pyrimidine + 5'-Deoxyadenosine + L-Methionine + Formate + CO (R03472, EC 4.1.99.17). Catalysed by phosphomethylpyrimidine synthase: Cha6605_3534.
Step 7: 4-Amino-2-methyl-5-(phosphooxymethyl)pyrimidine => 4-Amino-5-hydroxymethyl-2-methylpyrimidine diphosphate. Reaction R04509. No gene is listed for this step.
Step 8: 4-Amino-5-hydroxymethyl-2-methylpyrimidine diphosphate + 2-(2-Carboxy-4-methylthiazol-5-yl)ethyl phosphate => Thiamin monophosphate. 4-Amino-5-hydroxymethyl-2-methylpyrimidine diphosphate + 2-(2-Carboxy-4-methylthiazol-5-yl)ethyl phosphate <=> Thiamin monophosphate + Diphosphate + CO2 (R10712, EC 2.5.1.3). Catalysed by thiamine-phosphate pyrophosphorylase: Cha6605_2895.
Step 9: Thiamin monophosphate => Thiamin diphosphate. ATP + Thiamin monophosphate <=> ADP + Thiamin diphosphate (R00617, EC 2.7.4.16). Catalysed by thiamine-monophosphate kinase: Cha6605_5864.

Further reactions:
- Thiamin monophosphate => Thiamine. Thiamin monophosphate + H2O <=> Thiamine + Orthophosphate (R02135, EC 3.1.3.100). Catalysed by ribosome biogenesis GTPase / thiamine phosphate phosphatase: Cha6605_2988.
- 4-Amino-5-hydroxymethyl-2-methylpyrimidine diphosphate + 4-Methyl-5-(2-phosphooxyethyl)thiazole => Thiamin monophosphate. 4-Amino-5-hydroxymethyl-2-methylpyrimidine diphosphate + 4-Methyl-5-(2-phosphooxyethyl)thiazole <=> Diphosphate + Thiamin monophosphate (R03223, EC 2.5.1.3). Catalysed by thiamine-phosphate pyrophosphorylase: Cha6605_2895.
- Thiamin diphosphate => Thiamin monophosphate. Thiamin diphosphate + H2O <=> Thiamin monophosphate + Orthophosphate (R00615, EC 3.6.1.-). Catalysed by ribosome biogenesis GTPase / thiamine phosphate phosphatase: Cha6605_2988.
- Thiamin diphosphate => Thiamin triphosphate. Thiamin diphosphate + ADP <=> Thiamin triphosphate + AMP (R11319, EC 2.7.4.3). Catalysed by adenylate kinase: Cha6605_4720.
- D-Glyceraldehyde 3-phosphate + Pyruvate => 1-Deoxy-D-xylulose 5-phosphate. Pyruvate + D-Glyceraldehyde 3-phosphate <=> 1-Deoxy-D-xylulose 5-phosphate + CO2 (R05636, EC 2.2.1.7). Catalysed by 1-deoxy-D-xylulose-5-phosphate synthase: Cha6605_0079.
- [Enzyme]-cysteine + L-Cysteine => [Enzyme]-S-sulfanylcysteine. [Enzyme]-cysteine + L-Cysteine <=> [Enzyme]-S-sulfanylcysteine + L-Alanine (R07460, EC 2.8.1.7). Catalysed by cysteine desulfurase: Cha6605_3791, Cha6605_5178.

Compounds on the reference map, across all species:
NAD+; Pyridoxal phosphate; Pyruvate; Glycine; Thiamin diphosphate; L-Tyrosine; L-Cysteine; D-Glyceraldehyde 3-phosphate; Thiamine; Thiamin monophosphate; 4-Amino-5-hydroxymethyl-2-methylpyrimidine; Thiamine acetic acid; Thiamin triphosphate; Aminoimidazole ribotide; 5-(2-Hydroxyethyl)-4-methylthiazole; 4-Methyl-5-(2-phosphooxyethyl)thiazole; 4-Amino-2-methyl-5-(phosphooxymethyl)pyrimidine; 4-Amino-5-hydroxymethyl-2-methylpyrimidine diphosphate; Thiamine aldehyde; 1-Deoxy-D-xylulose 5-phosphate; Iminoglycine; Sulfur-carrier protein; [Enzyme]-cysteine; [Enzyme]-S-sulfanylcysteine; Adenylyl-[sulfur-carrier protein]; Thiocarboxy-[sulfur-carrier protein]; N-Formyl-4-amino-5-aminomethyl-2-methylpyrimidine; 2-[(2R,5Z)-2-Carboxy-4-methylthiazol-5(2H)-ylidene]ethyl phosphate; 2-(2-Carboxy-4-methylthiazol-5-yl)ethyl phosphate; 4-Amino-5-aminomethyl-2-methylpyrimidine; ADP-5-ethyl-4-methylthiazole-2-carboxylate

Related pathways:
- Glycolysis / Gluconeogenesis; Purine metabolism; Glycine, serine and threonine metabolism; Cysteine and methionine metabolism; Phenylalanine, tyrosine and tryptophan biosynthesis; Vitamin B6 metabolism
